Organism: Brachypodium distachyon
Source: MapMan bin assignment (PLAZA 5.0)

Genes assigned to this bin (2):
- LOC100843714 (60S ribosomal protein L3)
- LOC100843702 (60S ribosomal protein L3)

MapMan bin: Protein biosynthesis > ribosome biogenesis > large ribosomal subunit (LSU) > LSU proteome > component RPL3
Identifier: 17.1.2.1.1
Parent bin: Protein biosynthesis > ribosome biogenesis > large ribosomal subunit (LSU) > LSU proteome
